# Lysine degradation - Gallaecimonas pentaromativorans 10A
KEGG pathway gpm00310
Organism: Gallaecimonas pentaromativorans 10A
The steps and any description are KEGG's general ones. This genome's genes are matched to them by orthology.
Only part of this genome's gene assignments is listed here.
Class: Metabolism > Amino acid metabolism

Reactions
* Enzyme N6-(dihydrolipoyl)lysine => Enzyme N6-(lipoyl)lysine. Enzyme N6-(dihydrolipoyl)lysine + NAD+ <=> Enzyme N6-(lipoyl)lysine + NADH + H+ (R07618, EC 1.8.1.4). Catalysed by dihydrolipoyl dehydrogenase: lpdA (AAHF08_17335).
